Organism: Helianthus annuus
Source: MapMan bin assignment (PLAZA 5.0)

Genes assigned to this bin (1):
- HanXRQChr09g0239571

MapMan bin: DNA damage response > mismatch repair (MMR) > MSH2-x mismatch repair heterodimer components > component MSH7
Identifier: 14.7.1.4
Parent bin: DNA damage response > mismatch repair (MMR) > MSH2-x mismatch repair heterodimer components
